MapMan bin: Enzyme classification > EC_4 lyases > EC_4.4 carbon-sulfur lyase
Species: Acer truncatum
Database: MapMan bin assignment (PLAZA 5.0)
Identifier: 50.4.4
Parent bin: Enzyme classification > EC_4 lyases

Genes assigned to this bin (7):
- Atru.chr1.618
- Atru.chr10.174
- Atru.chr3.3195
- Atru.chr5.558
- Atru.chr5.574
- Atru.chr9.1477
- Atru.chr9.2119
